A KEGG organism pathway
Organism: Latimeria chalumnae (coelacanth) (Eukaryotes > Animals > Fishes > Coelacanthiformes)
Genes are placed on KEGG's reference pathway by orthology. The organism may not use every step.

Genes
- POLE (102354933): DNA polymerase epsilon subunit 1 [K02324; EC 2.7.7.7]
- POLE2 (102355303): DNA polymerase epsilon subunit 2 [K02325; EC 2.7.7.7]
- POLE3 (102367039): DNA polymerase epsilon 3, accessory subunit [K02326; EC 2.7.7.7]
- POLD1 (102357683): DNA polymerase delta subunit 1 [K02327; EC 2.7.7.7]
- POLD2 (102365244): DNA polymerase delta subunit 2 [K02328]
- POLB (102356930): DNA polymerase beta [K02330; EC 2.7.7.7, 4.2.99.-]
- POLG (102350058): DNA polymerase gamma, catalytic subunit [K02332; EC 2.7.7.7]
- POLG2 (102353457): DNA polymerase gamma 2, accessory subunit [K02333]
- POLD3 (102350917): DNA polymerase delta subunit 3 [K03504]
- POLD4 (102361704): DNA polymerase delta subunit 4 [K03505]
- POLE4 (102366845): DNA polymerase epsilon subunit 4 [K03506; EC 2.7.7.7]
- POLL (102345867): DNA polymerase lambda [K03512; EC 2.7.7.7, 4.2.99.-]
- MUTYH (102347149): A/G-specific adenine glycosylase [K03575; EC 3.2.2.31]
- UNGA (102352146): uracil-DNA glycosylase [K03648; EC 3.2.2.27]
- MPG (102358841): DNA-3-methyladenine glycosylase [K03652; EC 3.2.2.21]
- OGG1 (102359879): N-glycosylase/DNA lyase [K03660; EC 3.2.2.-, 4.2.99.18]
- FEN1 (102347790): flap structure-specific endonuclease 1 [K04799; EC 3.1.-.-]
- ZGC:110269 (102367082): probable flap endonuclease 1 homolog [K04799; EC 3.1.-.-]
- PCNA (102347218): proliferating cell nuclear antigen [K04802]
- PARGL (102362716): poly(ADP-ribose) glycohydrolase [K07759; EC 3.2.1.143]
- PARGA (102363387): poly(ADP-ribose) glycohydrolase [K07759; EC 3.2.1.143]
- PNKP (102364593): bifunctional polynucleotide phosphatase/kinase [K08073; EC 3.1.3.32, 2.7.1.78]
- NEIL1 (102359494): endonuclease VIII-like 1 [K10567; EC 3.2.2.-, 4.2.99.18]
- NEIL3 (102349592): endonuclease VIII-like 3 [K10569; EC 3.2.2.-, 4.2.99.18]
- LIG1 (102366909): DNA ligase 1 [K10747; EC 6.5.1.1, 6.5.1.6, 6.5.1.7]
- RFC1 (102358111): replication factor C subunit 1 [K10754]
- RFC2 (102352265): replication factor C subunit 2 [K10755]
- RFC4 (102365106): replication factor C subunit 4 [K10755]
- RFC5 (102350782): replication factor C subunit 5 [K10756]
- RFC3 (102351007): replication factor C subunit 3 [K10756]
- APEX1 (102356074): AP endonuclease 1 [K10771; EC 3.1.11.2]
- SI:CH211-141O9.10 (102359858): AP endonuclease 1 [K10771; EC 3.1.11.2]
- NTHL1 (102359521): endonuclease III [K10773; EC 3.2.2.-, 4.2.99.18]
- LIG3 (102355071): DNA ligase 3 [K10776; EC 6.5.1.1]
- PARP4 (102359086): poly(ADP-ribose) polymerase family member 4 [K10798; EC 2.4.2.-]
- PARP3 (102367087): poly(ADP-ribose) polymerase family member 3 [K10798; EC 2.4.2.-]
- SMUG1 (102365320): single-strand selective monofunctional uracil DNA glycosylase [K10800; EC 3.2.2.-]
- MBD4 (102357172): methyl-CpG binding domain 4, DNA glycosylase [K10801; EC 3.2.2.-]
- HMGB1B (102366474): high mobility group box 1 [K10802]
- XRCC1 (102364763): DNA-repair protein XRCC1 [K10803]
- TDP1 (102348571): tyrosyl-DNA phosphodiesterase 1 [K10862; EC 3.1.4.-]
- APTX (102345286): aprataxin [K10863; EC 3.6.1.70, 3.6.1.71, 3.6.1.72]
- ADPRS (102353686): poly(ADP-ribose) glycohydrolase ARH3 [K11687; EC 3.2.1.143]
- TDG.2 (102350121): thymine-DNA glycosylase [K20813; EC 3.2.2.29]
- PARP1 (102348307): poly(ADP-ribose) polymerase 1 [K24070; EC 2.4.2.30]
- PARP2 (102361584): poly(ADP-ribose) polymerase 2 [K28005; EC 2.4.2.30]

The pathway described above: Base excision repair - Latimeria chalumnae (coelacanth)
KEGG pathway lcm03410
Class: Genetic Information Processing > Replication and repair

Base excision repair (BER) is the predominant DNA damage repair pathway for the processing of small base lesions, derived from oxidation and alkylation damages. BER is normally defined as DNA repair initiated by lesion-specific DNA glycosylases and completed by either of the two sub-pathways: short-patch BER where only one nucleotide is replaced and long-patch BER where 2-13 nucleotides are replaced. Each sub-pathway of BER relies on the formation of protein complexes that assemble at the site of the DNA lesion and facilitate repair in a coordinated fashion. This process of complex formation appears to provide an increase in specificity and efficiency to the BER pathway, thereby facilitating the maintenance of genome integrity by preventing the accumulation of highly toxic repair intermediates.
